Lipoteichoic acid biosynthesis in Streptococcus oralis subsp. dentisani

Class: Cell wall biogenesis. Proteins placed by automatic annotation (unreviewed entries).

Member: D-alanine--[D-alanyl-carrier protein] ligase (EC 6.2.1.54). Genes: dltA (CYK16_08840, A0A2I1UCP9)
  holo-[D-alanyl-carrier protein] + D-alanine + ATP = D-alanyl-[D-alanyl-carrier protein] + AMP + diphosphate [RHEA:55132]
Other members. Genes: dltD (CYK16_08855, A0A2I1UCH1), dltB (CYK16_08845, A0A2I1UCH4), dltC (CYK16_08850, A0A2I1UCM4)
